Glycogen metabolism in Jacana jacana

Class: Glycan biosynthesis. Proteins placed by automatic annotation (unreviewed entries).

Other members. Genes: Phkb (JACJAC_R05488, A0A7L2YDG2), Phka1 (JACJAC_R01822, A0A7L2YWG7), Phka2 (JACJAC_R14444, A0A7L2Z1S2)
